Tricarboxylic acid cycle in Nocardioides caeni

Class: Carbohydrate metabolism. Proteins placed by automatic annotation (unreviewed entries).

Sub-pathway: (S)-malate from fumarate
Step 1 of 1: fumarate hydratase (EC 4.2.1.2). Genes: fumC (E9934_07785, A0A4S8NE49)
  (S)-malate = fumarate + H2O [RHEA:12460]

Sub-pathway: isocitrate from oxaloacetate
Step 1 of 2: citrate synthase (unknown stereospecificity) (EC 2.3.3.16); citrate (Si)-synthase (EC 2.3.3.1). Genes: E9934_13810 (A0A4S8N406)
  oxaloacetate + acetyl-CoA + H2O = citrate + CoA + H(+) [RHEA:16845]
Step 2 of 2: aconitate hydratase (EC 4.2.1.3). Genes: acnA (E9934_03260, A0A4S8NU81)
  citrate = D-threo-isocitrate [RHEA:10336]

Sub-pathway: succinyl-CoA from 2-oxoglutarate (dehydrogenase route)
Step 1 of 1: dihydrolipoyllysine-residue succinyltransferase (EC 2.3.1.61); oxoglutarate dehydrogenase (succinyl-transferring) (EC 1.2.4.2). Genes: E9934_01875 (A0A4S8NQI6)
  N(6)-[(R)-dihydrolipoyl]-L-lysyl-[protein] + succinyl-CoA = N(6)-[(R)-S(8)-succinyldihydrolipoyl]-L-lysyl-[protein] + CoA [RHEA:15213]
  N(6)-[(R)-lipoyl]-L-lysyl-[protein] + 2-oxoglutarate + H(+) = N(6)-[(R)-S(8)-succinyldihydrolipoyl]-L-lysyl-[protein] + CO2 [RHEA:12188]

Sub-pathway: succinate from succinyl-CoA (ligase route)
Step 1 of 1: succinate--CoA ligase (ADP-forming) (EC 6.2.1.5); succinate--CoA ligase (GDP-forming) (EC 6.2.1.4). Genes: sucD (E9934_13460, A0A4S8N3T3), sucC (E9934_13465, A0A4S8N7P7)
  succinate + ATP + CoA = succinyl-CoA + ADP + phosphate [RHEA:17661]
  GTP + succinate + CoA = succinyl-CoA + GDP + phosphate [RHEA:22120]

Not placed at a step:
Other members. Genes: E9934_12560 (A0A4S8N7G7)
